Enterobactin biosynthesis in Thetidibacter halocola

Class: Siderophore biosynthesis. Proteins placed by automatic annotation (unreviewed entries).

Member. Genes: KB874_04530 (A0A8J7WBI2)
  apo-[aryl-carrier protein] + CoA = holo-[aryl-carrier protein] + adenosine 3',5'-bisphosphate + H(+) [RHEA:48404]
  apo-[peptidyl-carrier protein] + CoA = holo-[peptidyl-carrier protein] + adenosine 3',5'-bisphosphate + H(+) [RHEA:46228]
